A KEGG organism pathway
Organism: Solobacterium moorei (Prokaryotes > Bacteria > other Bacillota > Solobacterium)
Projected from a reference pathway through KEGG orthologs, so not all of it need apply to this organism.

Interactions and regulation (reference wiring, genes placed by orthology)
* Key: -> activation, -| inhibition, => induced expression, =| repressed expression, --- binding, -+- dissociation, ..> indirect effect, -/- lost interaction, ... state change.
* Orthophosphate is linked to RGT18_15910 [phoR] (relation type not given)
* RGT18_15910 [phoR] -> RGT18_15920 [phoB1] (phosphorylation)
* RGT18_03870 [cssS] -> RGT18_03860 [cssR] (phosphorylation)
* RGT18_03860 [cssR] => RGT18_18810 [degP]

Genes
* RGT18_15910: ATP-binding protein [K07636; EC 2.7.13.3]
* RGT18_15920: response regulator transcription factor [K07658]
* RGT18_15970: phosphate ABC transporter substrate-binding protein [K02040]
* RGT18_03870: hypothetical protein [K07650; EC 2.7.13.3]
* RGT18_03860: response regulator transcription factor [K07770]
* RGT18_18810: hypothetical protein [K04771; EC 3.4.21.107]
* dnaA (RGT18_00010): chromosomal replication initiator protein DnaA [K02313]
* RGT18_01390: hypothetical protein [K07260; EC 3.4.17.14]
* RGT18_06000: hypothetical protein [K07260; EC 3.4.17.14]
* RGT18_25720: D-Ala-D-Ala carboxypeptidase VanY [K07260; EC 3.4.17.14]
* RGT18_25890: hypothetical protein [K07260; EC 3.4.17.14]
* RGT18_07820: hypothetical protein [K02279]
* RGT18_07680: glutamine synthetase III [K01915; EC 6.3.1.2]
* rpoN (RGT18_03650): RNA polymerase factor sigma-54 [K03092]
* RGT18_07080: hypothetical protein [K07718; EC 2.7.13.3]
* RGT18_09690: hypothetical protein [K07718; EC 2.7.13.3]
* RGT18_14440: low molecular weight protein-tyrosine-phosphatase [K25307; EC 3.1.3.48]

Name of this pathway: Two-component system - Solobacterium moorei
KEGG pathway smoe02020
Class: Environmental Information Processing > Signal transduction

Two-component signal transduction systems enable bacteria to sense, respond, and adapt to changes in their environment or in their intracellular state. Each two-component system consists of a sensor protein-histidine kinase (HK) and a response regulator (RR). In the prototypical two-component pathway, the sensor HK phosphorylates its own conserved His residue in response to a signal(s) in the environment. Subsequently, the phosphoryl group of HK is transferred onto a specific Asp residue on the RR. The activated RR can then effect changes in cellular physiology, often by regulating gene expression. Two-component pathways thus often enable cells to sense and respond to stimuli by inducing changes in transcription.
